MapMan bin: Cell cycle organisation > DNA replication > elongation > DNA polymerase delta complex > component POLD4
Species: Chenopodium quinoa
Database: MapMan bin assignment (PLAZA 5.0)
Identifier: 13.2.3.2.4
Parent bin: Cell cycle organisation > DNA replication > elongation > DNA polymerase delta complex

Genes assigned to this bin (3):
- LOC110701015 (uncharacterized LOC110701015)
- AUR62032913
- LOC110736344 (uncharacterized LOC110736344)
